Sulfur relay system - Agromyces protaetiae
KEGG pathway agf04122
Organism: Agromyces protaetiae (Prokaryotes > Bacteria > Actinomycetota > Agromyces)
Genes are placed on KEGG's reference pathway by orthology. The organism may not use every step.
Only part of this genome's gene assignments is listed here.
Class: Genetic Information Processing > Folding, sorting and degradation

[Interactions and regulation (reference wiring, genes placed by orthology)]
- ET445_09565 [iscS]/ET445_11155 [iscS] activates ET445_08490 [TST]/ET445_11560 [TST].
- ET445_16910 [moaD] binds ET445_16895 [moeZR].
- ET445_16910 [moaD] activates ET445_16920 [MOCS2B].
- ET445_09565 [iscS]/ET445_11155 [iscS] activates ET445_16895 [moeZR].

[Genes]
- mnmA (ET445_11160): tRNA 2-thiouridine(34) synthase MnmA [K00566; EC 2.8.1.13]
- ET445_08490: sulfurtransferase [K01011; EC 2.8.1.1, 2.8.1.2]
- ET445_11560: sulfurtransferase [K01011; EC 2.8.1.1, 2.8.1.2]
- ET445_16920: molybdenum cofactor biosynthesis protein MoaE [K03635; EC 2.8.1.12]
- ET445_16910: MoaD/ThiS family protein [K03636]
- moaC (ET445_16905): cyclic pyranopterin monophosphate synthase MoaC [K03637; EC 4.6.1.17]
- moaA (ET445_16915): GTP 3',8-cyclase MoaA [K03639; EC 4.1.99.22]
- ET445_09565: cysteine desulfurase [K04487; EC 2.8.1.7]
- ET445_11155: cysteine desulfurase [K04487; EC 2.8.1.7]
- ET445_16895: hypothetical protein [K21147; EC 2.7.7.80, 2.7.7.-, 2.8.1.11, 2.8.1.-]
